Organism: Durio zibethinus
Source: MapMan bin assignment (PLAZA 5.0)

Genes assigned to this bin (4):
Duzib147G1149, Duzib147G0135, Duzib041G0744, Duzib264G0103

MapMan bin: Solute transport > carrier-mediated transport > MFS superfamily > solute transporter (UNE2)
Identifier: 24.2.2.17
Parent bin: Solute transport > carrier-mediated transport > MFS superfamily
